Polypeptide chain elongation in Vreelandella subglaciescola

Class: Protein biosynthesis. Proteins placed by automatic annotation (unreviewed entries).

Other members. Genes: efp (SAMN05878437_0768, A0A1M7FBI6)
